L-leucine biosynthesis in Bartonella henselae str. Houston-1

Class: Amino-acid biosynthesis. Proteins placed by automatic annotation (unreviewed entries).

Sub-pathway: L-leucine from 3-methyl-2-oxobutanoate
Step 4 of 4: branched-chain-amino-acid transaminase (EC 2.6.1.42). Genes: ilvE (BH10010, A0A0H3LX13)
  L-valine + 2-oxoglutarate = 3-methyl-2-oxobutanoate + L-glutamate [RHEA:24813]
  L-isoleucine + 2-oxoglutarate = (S)-3-methyl-2-oxopentanoate + L-glutamate [RHEA:24801]
  L-leucine + 2-oxoglutarate = 4-methyl-2-oxopentanoate + L-glutamate [RHEA:18321]
